Organism: Hallella bergensis DSM 17361. Proteins placed by automatic annotation (unreviewed entries).

Sub-pathway: L-tryptophan from chorismate
Step 3 of 5: phosphoribosylanthranilate isomerase (EC 5.3.1.24). Genes: trpF (HMPREF0645_2173, D1PYY8)
  N-(5-phospho-beta-D-ribosyl)anthranilate = 1-(2-carboxyphenylamino)-1-deoxy-D-ribulose 5-phosphate [RHEA:21540]

Pathway: L-tryptophan biosynthesis (amino-acid biosynthesis) in Hallella bergensis DSM 17361.
